L-lysine degradation via saccharopine pathway in Steroidobacter denitrificans

Class: Amino-acid degradation. Proteins placed by automatic annotation (unreviewed entries).

Sub-pathway: glutaryl-CoA from L-lysine
Step 6 of 6: dihydrolipoyllysine-residue succinyltransferase (EC 2.3.1.61). Genes: ACG33_08635 (A0A127FC18)
  N(6)-[(R)-dihydrolipoyl]-L-lysyl-[protein] + succinyl-CoA = N(6)-[(R)-S(8)-succinyldihydrolipoyl]-L-lysyl-[protein] + CoA [RHEA:15213]
